Glutathione biosynthesis in Danaus plexippus plexippus

Class: Sulfur metabolism. Proteins placed by automatic annotation (unreviewed entries).

Sub-pathway: glutathione from L-cysteine and L-glutamate
Step 1 of 2: glutamate--cysteine ligase (EC 6.3.2.2). Genes: KGM_204308 (A0A212FIU5)
  L-cysteine + L-glutamate + ATP = gamma-L-glutamyl-L-cysteine + ADP + phosphate + H(+) [RHEA:13285]
Step 2 of 2: glutathione synthase (EC 6.3.2.3). Genes: KGM_215524 (A0A212F397)
  gamma-L-glutamyl-L-cysteine + glycine + ATP = glutathione + ADP + phosphate + H(+) [RHEA:13557]
  gamma-L-glutamyl-(2S)-2-aminobutanoate + glycine + ATP = ophthalmate + ADP + phosphate + H(+) [RHEA:72075]
